Pathway: hawkinsinuria pathway
Species: Rattus rattus
Database: Rat Genome Database Pathway Ontology annotations
Description: An autosomal dominant condition resulting from alterations in amino acid metabolism due to defects in the 4-hydroxyphenylpyruvate dioxygenase (HPD) gene.
Identifier: PW:0002380
Synonyms: hawkinsinuria disease pathway
Parent terms: is a inborn error of amino acid metabolism pathway
Evidence codes: ISO sequence orthology

Genes annotated directly: ISO from SMPDB (15):
Comt Dbh Dct Ddc Fah Got1 Gstz1 Haao Hgd Hpd Maoa Mif Pnmt Tat Tyr
